A KEGG organism pathway
Organism: Anaerolineaceae bacterium oral taxon 439 (Prokaryotes > Bacteria > Chloroflexota > unclassified Anaerolineaceae)
Projected from a reference pathway through KEGG orthologs, so not all of it need apply to this organism.

Reaction sequence 1 (genes listed for only part of it)
Step 1: Pimeloyl-[acyl-carrier protein] => 8-Amino-7-oxononanoate. Reaction R10124. No gene is listed for this step.
Step 2: New starting compound: Pimeloyl-CoA => 8-Amino-7-oxononanoate. Reaction R03210. No gene is listed for this step.
Step 3: 8-Amino-7-oxononanoate => 7,8-Diaminononanoate. S-Adenosyl-L-methionine + 8-Amino-7-oxononanoate <=> S-Adenosyl-4-methylthio-2-oxobutanoate + 7,8-Diaminononanoate (R03231, EC 2.6.1.62). Catalysed by adenosylmethionine---8-amino-7-oxononanoate aminotransferase: BEQ56_03590.
Step 4: 7,8-Diaminononanoate => Dethiobiotin. ATP + 7,8-Diaminononanoate + CO2 <=> ADP + Orthophosphate + Dethiobiotin (R03182, EC 6.3.3.3). Catalysed by dethiobiotin synthetase: BEQ56_03595.
Step 5: Dethiobiotin => Biotin. Dethiobiotin + Sulfur donor + 2 S-Adenosyl-L-methionine + 2 e- + 2 H+ <=> Biotin + 2 L-Methionine + 2 5'-Deoxyadenosine (R01078, EC 2.8.1.6). Catalysed by biotin synthase: BEQ56_03600.

Further reactions
- 3-Ketoglutaryl-[acp] methyl ester => 3-Hydroxyglutaryl-[acp] methyl ester. 3-Ketoglutaryl-[acp] methyl ester + NADPH + H+ <=> 3-Hydroxyglutaryl-[acp] methyl ester + NADP+ (R10116, EC 1.1.1.100). Catalysed by 3-oxoacyl-[acyl-carrier protein] reductase: BEQ56_10115.
- 3-Ketopimeloyl-[acp] methyl ester => 3-Hydroxypimeloyl-[acp] methyl ester. 3-Ketopimeloyl-[acp] methyl ester + NADPH + H+ <=> 3-Hydroxypimeloyl-[acp] methyl ester + NADP+ (R10120, EC 1.1.1.100). Catalysed by 3-oxoacyl-[acyl-carrier protein] reductase: BEQ56_10115.
- 8-Amino-7-(carboxyamino)nonanoate => Dethiobiotin. 8-Amino-7-(carboxyamino)nonanoate + ATP <=> Dethiobiotin + ADP + Orthophosphate (R12934, EC 6.3.3.3). Catalysed by dethiobiotin synthetase: BEQ56_03595.
- Biotin => Biotinyl-5'-AMP. ATP + Biotin <=> Diphosphate + Biotinyl-5'-AMP (R01074, EC 6.3.4.15). Catalysed by BirA family transcriptional regulator, biotin operon repressor / biotin---[acetyl-CoA-carboxylase] ligase: BEQ56_03605.
- Biotinyl-5'-AMP => Holo-[carboxylase]. Biotinyl-5'-AMP + Apo-[carboxylase] <=> AMP + Holo-[carboxylase] (R05145, EC 6.3.4.15). Catalysed by BirA family transcriptional regulator, biotin operon repressor / biotin---[acetyl-CoA-carboxylase] ligase: BEQ56_03605.

This pathway is Biotin metabolism - Anaerolineaceae bacterium oral taxon 439.
KEGG pathway abao00780
Class: Metabolism > Metabolism of cofactors and vitamins
